γ-glutamyl cycle (plant pathway)

Organism: Zea mays B73
Source: MaizeGDB_E2P2_B73 E2P2 pathway table (computationally predicted pathway/genome database)

Identifier: PWYQT-4470
Synonyms: glutathione metabolism; GSH metabolism
Pathway class: γ-Glutamyl Cycles
Linked pathways: glutathione -> glutathione biosynthesis
Evidence in the reference record: experimental
References: PMID 16660609, 7937837, 1112810, 18768907

Summary (from the reference record of this pathway):
General background: Glutathione plays many important roles in plants. It helps maintain redox homeostasis, protects against photosynthetically-generated hydrogen peroxide, aids in the sequestration of xenobiotics and heavy metals, participates in cell cycle regulation, and contributes to the amino acid pools [PMID 18768907]. There is evidence that plants and animals share many similar enzymes involved in glutathione metabolism, however, they appear to employ these enzymes differently [PMID 18768907].

About the pathway: This pathway was identified in plants many years after the discovery of the γ-glutamyl cycle pathway. There are a few important differences that distinguish this pathway. First of all, it appears to occur within the cell and may not require the import of compounds from the extracellular space. Second, the γ-glutamyl cyclotransferase(s) in the plant pathway seem to act directly on glutathione, γ-glutamylcysteine, or other γ-glutamyl conjugates, so it does not require the activity of γ-glutamyl transpeptidases [PMID 18768907]. Glutathione is likely to be the primary target of GGC activity in Arabidopsis because γ-glutamylcysteine is present at much lower levels in cells and its concentration does not seem to strongly affect 5OP synthesis [PMID 18768907].

Many of the later steps of the pathway are conserved between the γ-glutamyl cycle variant and this pathway.

First, 5-oxoprolinase (5OPase) produces 5-oxoproline [PMID 18768907]. Similar experiments from other plants also confirm the presence of these enzymatic activities [PMID 7445678] [PMID 16660609] [PMID 11302195]. The final steps to close the cycle are carried out by glutamate-cysteine ligase and glutathione-synthase. The formation of the amide linkage between cysteine and glutamate is catalyzed by the glutamate-cysteine ligase; the reaction has been regarded as rate-limiting step in the formation of glutathione and was characterized in Arabidopsis thaliana [PMID 1112810] [PMID 7937837]. Glutathione synthetase is a physiological dimer and catalyzes the ATP-dependent conversion of L-γ-glutamylcysteine to glutathione. The enzyme has been found and characterized in Arabidopsis confirming its molecular function by recombinant expressed protein and functional complementation of glutathione synthase deficient heterologous organisms [PMID 8612643] [PMID 8914526] [PMID 15302873].

Interestingly, this pathway, and more specifically, 5OP, may be a significant contributor to glutamate pools in the leaves, flowers, and siliques (but not roots) of Arabidopsis plants [PMID 18768907].

Reactions in order:
1. glutathione => 5-oxo-L-proline + L-cysteinylglycine (RXNQT-4304)
   no enzyme is linked to this step in the database
   follows step 5
2. L-cysteinylglycine + H2O => L-cysteine + glycine (EC 3.4.13.18; RXN-6622)
   no enzyme is linked to this step in the database
3. 5-oxo-L-proline + 2 H2O + ATP => H+ + L-glutamate + phosphate + ADP (EC 3.5.2.9; 5-OXOPROLINASE-ATP-HYDROLYSING-RXN)
   enzyme: 5-oxoprolinase (ATP-hydrolyzing), encoded by Zm00001eb021240
   follows step 1, 7
4. L-glutamate + L-cysteine + ATP => γ-L-glutamyl-L-cysteine + ADP + phosphate + H+ (EC 6.3.2.2; GLUTCYSLIG-RXN)
   enzyme: glutamate--cysteine ligase, encoded by Zm00001eb235710, Zm00001eb264980, Zm00001eb354890
   follows step 2
5. glycine + γ-L-glutamyl-L-cysteine + ATP => glutathione + ADP + phosphate + H+ (EC 6.3.2.3; GLUTATHIONE-SYN-RXN)
   enzyme: glutathione synthase, encoded by Zm00001eb115470, Zm00001eb115490, Zm00001eb126550, Zm00001eb137820, Zm00001eb275300
6. glutathione => γ-L-glutamyl-L-cysteine (RXNQT-4306)
   no enzyme is linked to this step in the database
7. γ-L-glutamyl-L-cysteine => 5-oxo-L-proline (RXNQT-4305)
   no enzyme is linked to this step in the database

Genes (9): Zm00001eb021240, Zm00001eb235710, Zm00001eb264980, Zm00001eb354890, Zm00001eb115470, Zm00001eb115490, Zm00001eb126550, Zm00001eb137820, Zm00001eb275300
